Organism: Pseudomonas taiwanensis. Proteins placed by automatic annotation (unreviewed entries).

Member: molybdopterin synthase (EC 2.8.1.12). Genes: moaE (ICN73_10980, A0A7L9GLT9)
  2 [molybdopterin-synthase sulfur-carrier protein]-C-terminal-Gly-aminoethanethioate + cyclic pyranopterin phosphate + H2O = molybdopterin + 2 [molybdopterin-synthase sulfur-carrier protein]-C-terminal Gly-Gly + 2 H(+) [RHEA:26333]
Member: molybdopterin molybdotransferase (EC 2.10.1.1). Genes: ICN73_14805 (A0A7L9G9T9)
  adenylyl-molybdopterin + molybdate = Mo-molybdopterin + AMP + H(+) [RHEA:35047]
Member: GTP 3',8-cyclase (EC 4.1.99.22). Genes: moaA (ICN73_00060, A0A7L9GG83)
  GTP + AH2 + S-adenosyl-L-methionine = (8S)-3',8-cyclo-7,8-dihydroguanosine 5'-triphosphate + 5'-deoxyadenosine + L-methionine + A + H(+) [RHEA:49576]
Member: cyclic pyranopterin monophosphate synthase (EC 4.6.1.17). Genes: moaC (ICN73_10970, A0A7L9GLZ5)
  (8S)-3',8-cyclo-7,8-dihydroguanosine 5'-triphosphate = cyclic pyranopterin phosphate + diphosphate [RHEA:49580]
Other members. Genes: moaB (ICN73_14800, A0A7L9G9W6), moaB (ICN73_00070, A0A7L9GFX4), moaD (ICN73_10975, A0A7L9GLG6)

Pathway: molybdopterin biosynthesis (cofactor biosynthesis) in Pseudomonas taiwanensis.
